Organism: Draconibacterium halophilum. Proteins placed by automatic annotation (unreviewed entries).

Sub-pathway: 2-dehydro-3-deoxy-D-gluconate from pectin
Step 4 of 5: 5-dehydro-4-deoxy-D-glucuronate isomerase (EC 5.3.1.17). Genes: kduI (G0Q07_06920, A0A6C0REJ0)
  5-dehydro-4-deoxy-D-glucuronate = 3-deoxy-D-glycero-2,5-hexodiulosonate [RHEA:23896]

Pathway: pectin degradation (glycan metabolism) in Draconibacterium halophilum.
